Pathway: Phagosome - Babylonia areolata (ivory shell)
KEGG pathway barl04145
Organism: Babylonia areolata (ivory shell) (Eukaryotes > Animals > other Protostomes > Mollusks)
Genes are placed on KEGG's reference pathway by orthology. The organism may not use every step.
Only part of this genome's gene assignments is listed here.
Class: Cellular Processes > Transport and catabolism

Phagocytosis is the process of taking in relatively large particles by a cell, and is a central mechanism in the tissue remodeling, inflammation, and defense against infectious agents. A phagosome is formed when the specific receptors on the phagocyte surface recognize ligands on the particle surface. After formation, nascent phagosomes progressively acquire digestive characteristics. This maturation of phagosomes involves regulated interaction with the other membrane organelles, including recycling endosomes, late endosomes and lysosomes. The fusion of phagosomes and lysosomes releases toxic products that kill most bacteria and degrade them into fragments. However, some bacteria have strategies to escape the bactericidal mechanisms associated with phagocytosis and survive within host phagocytes.

[Interactions and regulation (reference wiring, genes placed by orthology)]
- The complex of 143299678 [EEA1] + 143292962 [RAB5B] binds 143281973 [PIK3C3].
- The complex of 143281098 [DYNC1H]/143276679 [DYNC1I] + 143284908 [RAB7A] binds 143286005 [TUBB] group (143286005 [TUBB], 143289908 [TUBB], 143295044 [TUBB], 143300500 [TUBB]).

[Genes]
- 143281973: phosphatidylinositol 3-kinase [K00914; EC 2.7.1.137]
- 143293081: 1-phosphatidylinositol-3-phosphate 5-kinase [K00921; EC 2.7.1.150]
- 143302127: phosphatidylinositol 4,5-bisphosphate 3-kinase catalytic subunit alpha isoform-like [K00922; EC 2.7.1.153]
- 143298502: alkaline phosphatase, tissue-nonspecific isozyme-like isoform X1 [K01077; EC 3.1.3.1]
- 143277250: cathepsin B-like [K01363; EC 3.4.22.1]
- 143291173: cathepsin B-like [K01363; EC 3.4.22.1]
- 143286938: lysosomal aspartic protease-like [K01379; EC 3.4.23.5]
- 143289568: dynamin 1/3 [K01528; EC 3.6.5.5]
- 143291648: V-type H+-transporting ATPase subunit A [K02145; EC 7.1.2.2]
- 143285406: V-type H+-transporting ATPase subunit d [K02146]
- 143301369: V-type H+-transporting ATPase subunit B [K02147]
- 143280866: V-type H+-transporting ATPase subunit D [K02149]
- 143297835: V-type H+-transporting ATPase subunit E [K02150]
- 143276513: V-type H+-transporting ATPase subunit F [K02151]
- 143293898: V-type proton ATPase subunit e-like [K02153]
- 143299057: V-type proton ATPase subunit e 1-like [K02153]
- 143292804: V-type proton ATPase 116 kDa subunit a 1-like isoform X1 [K02154]
- 143299226: V-type proton ATPase 16 kDa proteolipid subunit c-like [K02155]
- 143279822: V-type H+-transporting ATPase 21kDa proteolipid subunit [K03661]
- 143275564: ras-related C3 botulinum toxin substrate 2-like [K04392]
- 143289109: ras-related C3 botulinum toxin substrate 1-like [K04392]
- 143289222: ras-related C3 botulinum toxin substrate 2-like [K04392]
- 143276690: dynactin subunit 1-like isoform X1 [K04648]
- 143293703: dynactin subunit 1-like isoform X1 [K04648]
- 143276860: integrin beta 2 [K06464]
- 143289062: lysosomal-associated membrane protein 1/2 [K06528]
- 143290371: mannose receptor, C type [K06560]
- 143286005: tubulin beta chain-like [K07375]
- 143289908: tubulin beta chain-like [K07375]
- 143295044: tubulin beta-2 chain-like [K07375]
- 143300500: tubulin beta chain-like [K07375]
- 143277978: Ras-related protein Rab-27A [K07885]
- 143292962: ras-related protein Rab-5C-like [K07888]
- 143284908: ras-related protein Rab-7a [K07897; EC 3.6.5.2]
- 143300492: cytochrome b-245, alpha polypeptide [K08009]
- 143280432: calreticulin-like [K08057]
- 143287582: phosphoinositide-3-kinase, regulatory subunit 4 [K08333; EC 2.7.11.1]
- 143287508: ubiquitin-like protein ATG12 [K08336]
- 143299703: ubiquitin-like modifier-activating enzyme ATG7 [K08337]
- 143282656: autophagy-related protein 5 [K08339]
- 143288985: ubiquitin-like-conjugating enzyme ATG3 [K08343]
- 143293660: syntaxin-18-like [K08492]
- 143292547: protein transport protein Sec61 subunit beta-like [K09481]
- 143281098: dynein cytoplasmic 1 heavy chain [K10413]
- 143276679: cytoplasmic dynein 1 intermediate chain 2-like isoform X1 [K10415]
- 143296417: dynein cytoplasmic 2 light intermediate chain [K10417]
- 143281141: dynein light chain LC8-type [K10418]
- 143300149: dynein light chain roadblock-type 2-like [K10419]
- 143298097: dynein light chain Tctex-type 1/3 [K10420]
- 143293478: dynactin 2 [K10424]
- 143282198: dynactin 3 [K10425]
- 143281668: dynactin 4 [K10426]
- 143288255: dynactin 5 [K10427]
- 143277839: dynactin 6 [K10428]
- 143287023: microtubule-associated protein 1 light chain 3 alpha-like [K10435]
- 143277785: aminopeptidase N [K11140; EC 3.4.11.2]
- 143293018: uncharacterized protein LOC143293018 [K12182]
- 143299678: early endosome antigen 1 [K12478]
- 143275071: nitric-oxide synthase, brain [K13240; EC 1.14.13.39]
- 143301876: vesicle-associated membrane protein 2 [K13504]
- 143283911: scavenger receptor class B, member 1 [K13885]
- 143298045: centractin [K16575]
- 143281236: actin-related protein 10 [K16576]
- 143289090: autophagy-related protein 16-1 [K17890]
- 143275205: run domain Beclin-1 interacting and cysteine-rich containing protein [K19330]
- 143288645: Rab5 GDP/GTP exchange factor [K20131]
- 143276815: oxysterol-binding protein-related protein 1/2 [K20174]
- 143276816: vacuolar protein sorting-associated protein 11 [K20179]
- 143276607: vacuolar protein sorting-associated protein 16 [K20180]
- 143286860: vacuolar protein sorting-associated protein 18 [K20181]
- 143274703: vacuolar protein sorting-associated protein 33A [K20182]
- 143295807: Vam6/Vps39-like protein vacuolar protein sorting-associated protein 39 [K20183]
- 143293583: vacuolar protein sorting-associated protein 41 [K20184]
- 143284863: vacuolar fusion protein MON1 [K20195]
- 143289067: UV radiation resistance-associated gene protein [K21249]
- 143274832: voltage-gated hydrogen channel 1 [K22644]
- 143290237: vacuolar fusion protein CCZ1, animal type [K27045]
- 143276259: GTPase-activating protein and VPS9 domain-containing protein 1 [K27566]
